Aromatic Compound degradation in Loktanella litorea DSM 29433
Subsystem of EMBL GEMs Loktanella litorea DSM 29433, a genome-scale metabolic model of Loktanella litorea DSM 29433. It holds 4 reactions.
The model file names no subsystems; reactions are grouped by the subsystem or pathway that their identifiers have in BiGG, VMH, KEGG or MetaCyc, so a group may be only a fragment of its pathway.

1. Benzoylsuccinyl-CoA thiolase (BSCT)
   Coenzyme A + 4 H+ + O-Succinylbenzoyl-CoA ⇌ Succinyl-CoA + Benzoyl-CoA  (cytosol)

2. Succinyl:benzoate CoA transferase (SUCBZT1)
   4 H+ + Succinyl-CoA + Benzoate ⇌ Succinate + Benzoyl-CoA  (cytosol)

3. Benzyl alcohol dehydrogenase (BZALDH), EC 1.1.1.90
   Nicotinamide adenine dinucleotide + Benzyl alcohol ⇌ H+ + Nicotinamide adenine dinucleotide - reduced + Benzaldehyde  (cytosol)

4. Benzaldehyde dehydrogenase (BZDH), EC 1.2.1.29
   H2O + Nicotinamide adenine dinucleotide + Benzaldehyde → 2 H+ + Nicotinamide adenine dinucleotide - reduced + Benzoate  (cytosol)